Reactions with no subsystem in Methylocystis rosea SV97
Subsystem of EMBL GEMs Methylocystis rosea SV97, a genome-scale metabolic model of Methylocystis rosea SV97. It holds 12 reactions and 9 genes.

reaction | equation | compartment | EC | gene rule | PMID
ASR2: Arsenate reductase (thioredoxin) | Arsenate + Reduced thioredoxin → Arsenite + H2O + Oxidized thioredoxin | cytosol | 1.20.4.4 | WP_018408729.1 | -
CMLDC: 4 carboxymuconolactone decarboxylase | 4-Carboxymuconolactone → CO2 + H+ + 5-Oxo-4,5-dihydrofuran-2-acetate | cytosol | 4.1.1.44 | WP_018406358.1 | -
ECOAH5_2: 3 hydroxyacyl CoA dehydratase  3 hydroxydodecanoyl CoA | (S)-3-Hydroxydodecanoyl-CoA ⇌ H2O + Trans Dodec 2 enoyl CoA | cytosol | - | WP_018408957.1 | -
GRXR: Glutaredoxin reductase | Glutaredoxin (oxidized) + 2 Reduced glutathione → Glutaredoxin (reduced) + Oxidized glutathione | cytosol | 1.8.4.2 | WP_018407176.1 | -
HACD1_2: 3 hydroxyacyl CoA dehydrogenase  acetoacetyl CoA | Acetoacetyl-CoA + H+ + Nicotinamide adenine dinucleotide - reduced ⇌ Nicotinamide adenine dinucleotide + S 3 Hydroxybutyryl CoA | cytosol | - | WP_018406459.1 | -
ECOAH1_2: 3 hydroxyacyl CoA dehydratase  3 hydroxybutanoyl CoA | S 3 Hydroxybutyryl CoA ⇌ Crotonoyl-CoA + H2O | cytosol | - | WP_018408957.1 | -
KARA1i: Acetohydroxy acid isomeroreductase | (S)-2-Acetolactate + H+ + Nicotinamide adenine dinucleotide phosphate - reduced → (R)-2,3-Dihydroxy-3-methylbutanoate + Nicotinamide adenine dinucleotide phosphate | cytosol | 1.1.1.86 | WP_018406638.1 | -
KAT2: 3-ketoacyl-CoA thiolase | 3-Oxohexanoyl-CoA + Coenzyme A → Acetyl-CoA + Butanoyl-CoA | cytosol | 2.3.1.9 | WP_018409193.1 | -
HMGCOASi: Hydroxymethylglutaryl CoA synthase (ir) | Acetoacetyl-CoA + Acetyl-CoA + H2O → Coenzyme A + H+ + Hydroxymethylglutaryl CoA | cytosol | 2.3.3.10 | - | -
PGK_1: Phosphoglycerate kinase | 3-Phospho-D-glyceroyl phosphate + ADP ⇌ 3-Phospho-D-glycerate + ATP | cytosol | - | WP_026222635.1 | -
PGM_1: Phosphoglycerate mutase | 3-Phospho-D-glycerate ⇌ D-Glycerate 2-phosphate | cytosol | 5.4.2.12 | WP_018406539.1 | -
Growth: Biomass reaction | 0.000215957 10-Formyltetrahydrofolate + 0.497466 L-Alanine + 0.000215957 S-Adenosyl-L-methionine + 0.286451 L-Arginine + 0.233442 L-Asparagine + 0.233442 L-Aspartate + 52.4155 ATP + 0.00504062 Calcium + 0.00504062 Chloride + 0.000557809 Coenzyme A + 9.68419e-05 Co2+ + 0.129292 CTP + 0.000686609 Cu2+ + 0.0886878 L-Cysteine + 0.0253397 DATP + 0.0261638 DCTP + 0.0261638 DGTP + 0.0253397 DTTP + 0.000215957 Flavin adenine dinucleotide oxidized + 0.00650293 Fe2+ + 0.00756142 Fe3+ + 0.254849 L-Glutamine + 0.254849 L-Glutamate + 0.59329 Glycine + 0.208303 GTP + 47.0666 H2O + 0.0917461 L-Histidine + 0.281354 L-Isoleucine + 0.189029 Potassium + 0.436303 L-Leucine + 0.332324 L-Lysine + 0.148832 L-Methionine + 0.00840103 Magnesium + 0.000215957 5,10-Methylenetetrahydrofolate + 0.000669178 Mn2+ + 9.68419e-05 Menaquinol 8 + 0.00177318 Nicotinamide adenine dinucleotide + 0.000432883 Nicotinamide adenine dinucleotide phosphate + 0.179414 L-Phenylalanine + 0.214074 L-Proline + 0.000215957 Pyridoxal 5'-phosphate + 0.000215957 Riboflavin + 0.208977 L-Serine + 0.004201 Sulfate + 0.000215957 5,6,7,8-Tetrahydrofolate + 0.000215957 Thiamine diphosphate + 0.245675 L-Threonine + 0.0550478 L-Tryptophan + 0.133541 L-Tyrosine + 0.0968419 Undecaprenyl-diphospho-N-acetylmuramoyl-(N-acetylglucosamine)-L-ala-D-glu-meso-2,6-diaminopimeloyl-D-ala-D-ala + 0.139553 UTP + 0.409798 L-Valine + 0.000330231 Zinc → 52.2462 ADP + 52.2462 H+ + 52.242 Phosphate + 0.749462 Diphosphate | cytosol | - | - | -

Genes: WP_018408729.1, WP_018406358.1, WP_018408957.1, WP_018407176.1, WP_018406459.1, WP_018406638.1, WP_018409193.1, WP_026222635.1, WP_018406539.1